RNA processing > pre-mRNA splicing > U2-type-intron-specific major spliceosome > U2 small nuclear ribonucleoprotein particle (snRNP) > snRNP-associated protein (SR140)
Magnolia biondii, MapMan bin assignment (PLAZA 5.0)

Identifier: 16.2.1.2.10
Parent bin: RNA processing > pre-mRNA splicing > U2-type-intron-specific major spliceosome > U2 small nuclear ribonucleoprotein particle (snRNP)

Genes assigned to this bin (1):
- MBI15_g08396_MAGBIO
